Molybdopterin biosynthesis in Vreelandella maris

Class: Cofactor biosynthesis. Proteins placed by automatic annotation (unreviewed entries).

Member: molybdopterin synthase (EC 2.8.1.12). Genes: moaE (HUO07_11760, A0A7Y6RDI6)
  2 [molybdopterin-synthase sulfur-carrier protein]-C-terminal-Gly-aminoethanethioate + cyclic pyranopterin phosphate + H2O = molybdopterin + 2 [molybdopterin-synthase sulfur-carrier protein]-C-terminal Gly-Gly + 2 H(+) [RHEA:26333]
Member: molybdopterin molybdotransferase (EC 2.10.1.1). Genes: HUO07_13295 (A0A7Y6RDT5), HUO07_13230 (A0A7Y6RE15), HUO07_11040 (A0A7Y6V9P8)
  adenylyl-molybdopterin + molybdate = Mo-molybdopterin + AMP + H(+) [RHEA:35047]
Member: GTP 3',8-cyclase (EC 4.1.99.22). Genes: moaA (HUO07_13225, A0A7Y6RDQ8)
  GTP + AH2 + S-adenosyl-L-methionine = (8S)-3',8-cyclo-7,8-dihydroguanosine 5'-triphosphate + 5'-deoxyadenosine + L-methionine + A + H(+) [RHEA:49576]
Member: cyclic pyranopterin monophosphate synthase (EC 4.6.1.17). Genes: moaC (HUO07_11755, A0A7Y6RD68)
  (8S)-3',8-cyclo-7,8-dihydroguanosine 5'-triphosphate = cyclic pyranopterin phosphate + diphosphate [RHEA:49580]
Other members. Genes: moaB (HUO07_13290, A0A7Y6RDW4), moaB (HUO07_11035, A0A7Y6V9B3)
